A KEGG organism pathway
Organism: Capricornis sumatraensis (Sumatran serow) (Eukaryotes > Animals > Mammals > Artiodactyla)
Derived from the reference map by orthology, which does not show that the pathway is active here.

Interactions and regulation (reference wiring, genes placed by orthology):
* Key: -> activation, -| inhibition, => induced expression, =| repressed expression, --- binding, -+- dissociation, ..> indirect effect, -/- lost interaction, ... state change.
* TGFA -> EGFR
* EGFR -> PLCG1/PLCG2; STAT5B/138084286 [STAT5A]; CRK/CRKL; SHC1 group (SHC1, SHC2, SHC3, SHC4) (phosphorylation)
* EGFR -> SRC; GRB2
* PLCG1/PLCG2 is linked to CAMK2B group (CAMK2B, CAMK2D, CAMK2A, CAMK2G) via D-myo-Inositol 1,4,5-trisphosphate
* PLCG1/PLCG2 is linked to PRKCA/PRKCB/PRKCG via Diacylglycerol
* SRC -> PTK2 (phosphorylation)
* CRK/CRKL -> ABL1/ABL2
* SHC1 group -> GRB2
* GRB2 -> SOS2/SOS1
* SOS2/SOS1 -> HRAS/KRAS/NRAS
* HRAS/KRAS/NRAS -> BRAF/RAF1/ARAF
* BRAF/RAF1/ARAF -> MAP2K1/MAP2K2 (phosphorylation)
* MAP2K1/MAP2K2 -> MAPK3/MAPK1 (phosphorylation)
* MAPK3/MAPK1 -> MYC; ELK1 (phosphorylation)
* GRB2 -> GAB1
* GAB1 -> PIK3CB group (PIK3CB, PIK3CA, PIK3CD, PIK3R3, PIK3R2, PIK3R1)
* PIK3CB group is linked to AKT3/AKT1/AKT2 via Phosphatidylinositol-3,4,5-trisphosphate
* AKT3/AKT1/AKT2 -> MTOR (phosphorylation)
* AKT3/AKT1/AKT2 -| BAD; GSK3B; CDKN1B; CDKN1A (phosphorylation)
* MTOR -> RPS6KB1/RPS6KB2 (phosphorylation)
* MTOR -| EIF4EBP1 (phosphorylation)
* EGFR -> PLCG1/PLCG2; CBL/CBLB; STAT5B/138084286 [STAT5A]; CRK/CRKL (phosphorylation)
* EGFR -> SRC; GRB2
* EGFR ..> NCK1/138089751 [NCK1]
* NCK1/138089751 [NCK1] -> PAK1 group (PAK1, PAK2, PAK3, PAK5, PAK6)
* PAK1 group ..> MAP2K4/MAP2K7
* MAP2K4/MAP2K7 -> MAPK10/MAPK9/MAPK8 (phosphorylation)
* MAPK10/MAPK9/MAPK8 -> JUN; ELK1 (phosphorylation)
* AREG -> EGFR
* HBEGF -> EGFR; ERBB4
* ERBB4 -> SHC1 group (phosphorylation)
* ERBB4 -> GRB2; PIK3CB group
* ERBB4 -> STAT5B/138084286 [STAT5A] (phosphorylation)
* EREG -> EGFR; ERBB4
* ERBB2 -> SHC1 group (phosphorylation)
* ERBB2 -> GRB2
* NRG2 -> ERBB3; ERBB4
* ERBB3 -> PIK3CB group
* the complex of ERBB3 + ERBB2 -> SHC1 group (phosphorylation)
* the complex of ERBB3 + ERBB2 -> GRB2
* NRG3 -> ERBB4
* NRG4 -> ERBB4
* the complex of ERBB4 + ERBB2 -> SHC1 group (phosphorylation)
* the complex of ERBB4 + ERBB2 -> GRB2; PIK3CB group

Genes:
* PIK3CB (138077632): phosphatidylinositol-4,5-bisphosphate 3-kinase catalytic subunit alpha/beta/delta [K00922; EC 2.7.1.153]
* PIK3CA (138078664): phosphatidylinositol-4,5-bisphosphate 3-kinase catalytic subunit alpha/beta/delta [K00922; EC 2.7.1.153]
* PIK3CD (138090579): phosphatidylinositol-4,5-bisphosphate 3-kinase catalytic subunit alpha/beta/delta [K00922; EC 2.7.1.153]
* PLCG1 (138091662): phosphatidylinositol phospholipase C, gamma-1 [K01116; EC 3.1.4.11]
* BAD (138082916): Bcl-2-antagonist of cell death [K02158]
* PIK3R3 (138072990): phosphoinositide-3-kinase regulatory subunit alpha/beta/delta [K02649]
* PIK3R2 (138085299): phosphoinositide-3-kinase regulatory subunit alpha/beta/delta [K02649]
* PIK3R1 (138094606): phosphoinositide-3-kinase regulatory subunit alpha/beta/delta [K02649]
* PRKCA (138084383): classical protein kinase C alpha type [K02677; EC 2.7.11.13]
* HRAS (138083238): GTPase HRas [K02833]
* GSK3B (138083762): glycogen synthase kinase 3 beta [K03083; EC 2.7.11.26]
* SOS2 (138072822): son of sevenless [K03099]
* SOS1 (138073149): son of sevenless [K03099]
* EGFR (138087135): epidermal growth factor receptor [K04361; EC 2.7.10.1]
* GRB2 (138083143): growth factor receptor-bound protein 2 [K04364]
* BRAF (138080429): B-Raf proto-oncogene serine/threonine-protein kinase [K04365; EC 2.7.11.1]
* RAF1 (138087579): RAF proto-oncogene serine/threonine-protein kinase [K04366; EC 2.7.11.1]
* MAP2K1 (138071502): mitogen-activated protein kinase kinase 1 [K04368; EC 2.7.12.2]
* MAP2K2 (138085478): mitogen-activated protein kinase kinase 2 [K04369; EC 2.7.12.2]
* MAPK3 (138075362): mitogen-activated protein kinase 1/3 [K04371; EC 2.7.11.24]
* MAPK1 (138093481): mitogen-activated protein kinase 1/3 [K04371; EC 2.7.11.24]
* ELK1 (138071156): ETS domain-containing protein Elk-1 [K04375]
* MYC (138088435): Myc proto-oncogene protein [K04377]
* PAK1 (138082673): p21-activated kinase 1 [K04409; EC 2.7.11.1]
* PAK2 (138092155): p21-activated kinase 2 [K04410; EC 2.7.11.1]
* MAP2K4 (138083165): mitogen-activated protein kinase kinase 4 [K04430; EC 2.7.12.2]
* MAP2K7 (138085139): mitogen-activated protein kinase kinase 7 [K04431; EC 2.7.12.2]
* CRK (138083061): C-crk adapter molecule crk [K04438]
* CRKL (138093678): C-crk adapter molecule crk [K04438]
* MAPK10 (138081771): mitogen-activated protein kinase 8/9/10 (c-Jun N-terminal kinase) [K04440; EC 2.7.11.24]
* MAPK9 (138085763): mitogen-activated protein kinase 8/9/10 (c-Jun N-terminal kinase) [K04440; EC 2.7.11.24]
* MAPK8 (138087827): mitogen-activated protein kinase 8/9/10 (c-Jun N-terminal kinase) [K04440; EC 2.7.11.24]
* JUN (138072648): transcription factor AP-1 [K04448]
* AKT3 (138090166): RAC serine/threonine-protein kinase [K04456; EC 2.7.11.1]
* AKT1 (138095368): RAC serine/threonine-protein kinase [K04456; EC 2.7.11.1]
* AKT2 (138095815): RAC serine/threonine-protein kinase [K04456; EC 2.7.11.1]
* CAMK2B (138080013): calcium/calmodulin-dependent protein kinase (CaM kinase) II [K04515; EC 2.7.11.17]
* CAMK2D (138082126): calcium/calmodulin-dependent protein kinase (CaM kinase) II [K04515; EC 2.7.11.17]
* CAMK2A (138086372): calcium/calmodulin-dependent protein kinase (CaM kinase) II [K04515; EC 2.7.11.17]
* CAMK2G (138087431): calcium/calmodulin-dependent protein kinase (CaM kinase) II [K04515; EC 2.7.11.17]
* RPS6KB1 (138083010): ribosomal protein S6 kinase beta [K04688; EC 2.7.11.1]
* RPS6KB2 (138083148): ribosomal protein S6 kinase beta [K04688; EC 2.7.11.1]
* CBL (138092565): E3 ubiquitin-protein ligase CBL [K04707; EC 2.3.2.27]
* ERBB2 (138082889): receptor tyrosine-protein kinase erbB-2 [K05083; EC 2.7.10.1]
* ERBB3 (138078883): receptor tyrosine-protein kinase erbB-3 [K05084; EC 2.7.10.1]
* ERBB4 (138076328): receptor tyrosine-protein kinase erbB-4 [K05085; EC 2.7.10.1]
* NRG2 (138085985): neuregulin 2 [K05456]
* NRG3 (138087436): neuregulin 3 [K05457]
* NRG4 (138094975): neuregulin 4 [K05458]
* SRC (138091867): tyrosine-protein kinase Src [K05704; EC 2.7.10.2]
* PTK2 (138088546): focal adhesion kinase 1 [K05725; EC 2.7.10.2]
* PAK3 (138072010): p21-activated kinase 3 [K05733; EC 2.7.11.1]
* PAK6 (138073470): p21-activated kinase 6 [K05735; EC 2.7.11.1]
* PAK5 (138091668): p21-activated kinase 5 [K05736; EC 2.7.11.1]
* PLCG2 (138096157): phosphatidylinositol phospholipase C, gamma-2 [K05859; EC 3.1.4.11]
* SHC1 (138074137): SHC-transforming protein 1 [K06279]
* ABL1 (138087388): abelson tyrosine-protein kinase 1 [K06619; EC 2.7.10.2]
* CDKN1B (138078462): cyclin-dependent kinase inhibitor 1B [K06624]
* CDKN1A (138098057): cyclin-dependent kinase inhibitor 1A [K06625]
* MTOR (138090571): serine/threonine-protein kinase mTOR [K07203; EC 2.7.11.1]
* EIF4EBP1 (138078308): eukaryotic translation initiation factor 4E binding protein 1 [K07205]
* NCK1 (138080861): NCK adaptor protein 1 [K07365]
* 138089751: NCK adaptor protein 1 [K07365]
* KRAS (138079170): GTPase KRas [K07827]
* NRAS (138070578): GTPase NRas [K07828]
* HBEGF (138085909): heparin-binding EGF-like growth factor [K08523]
* TGFA (138075431): transforming growth factor, alpha [K08774]
* ARAF (138070918): A-Raf proto-oncogene serine/threonine-protein kinase [K08845; EC 2.7.11.1]
* ABL2 (138090460): abelson tyrosine-protein kinase 2 [K08887; EC 2.7.10.2]
* GAB1 (138093757): GRB2-associated-binding protein 1 [K09593]
* AREG (138082446): (RefSeq) amphiregulin [K09782]
* EREG (138081857): epiregulin [K09784]
* 138084286: signal transducer and activator of transcription 5A [K11223]
* STAT5B (138083757): signal transducer and activator of transcription 5B [K11224]
* SHC2 (138085991): SHC-transforming protein 2 [K17447]
* SHC3 (138081300): SHC-transforming protein 3 [K17448]
* SHC4 (138073913): SHC-transforming protein 4 [K17449]
* PRKCB (138077147): classical protein kinase C beta type [K19662; EC 2.7.11.13]
* PRKCG (138095850): classical protein kinase C gamma type [K19663; EC 2.7.11.13]
* CBLB (138093889): E3 ubiquitin-protein ligase CBL-B [K22517; EC 2.3.2.27]

This pathway is ErbB signaling pathway - Capricornis sumatraensis (Sumatran serow).
KEGG pathway csum04012
Class: Environmental Information Processing > Signal transduction
